Organism: Chenopodium quinoa
Source: MapMan bin assignment (PLAZA 5.0)

Genes assigned to this bin (3):
- AUR62011068
- AUR62024874
- LOC110704517 (GTP-binding nuclear protein Ran-3)

MapMan bin: Protein translocation > nucleus > nucleocytoplasmic transport > GTPase (Ran)
Identifier: 23.5.1.3
Parent bin: Protein translocation > nucleus > nucleocytoplasmic transport
